Chorismate biosynthesis in Jannaschia rubra

Class: Metabolic intermediate biosynthesis. Proteins placed by automatic annotation (unreviewed entries).

Sub-pathway: chorismate from D-erythrose 4-phosphate and phosphoenolpyruvate
Step 2 of 7: 3-dehydroquinate synthase (EC 4.2.3.4). Genes: aroB (JAN5088_02975, A0A0M6XTX9)
  7-phospho-2-dehydro-3-deoxy-D-arabino-heptonate = 3-dehydroquinate + phosphate [RHEA:21968]
Step 3 of 7: 3-dehydroquinate dehydratase (EC 4.2.1.10). Genes: aroQ (JAN5088_00513, A0A0M6XP06)
  3-dehydroquinate = 3-dehydroshikimate + H2O [RHEA:21096]
Step 4 of 7: shikimate dehydrogenase (NADP(+)) (EC 1.1.1.25). Genes: aroE (JAN5088_01553, A0A0M6XRI7)
  shikimate + NADP(+) = 3-dehydroshikimate + NADPH + H(+) [RHEA:17737]
Step 5 of 7: shikimate kinase (EC 2.7.1.71). Genes: aroK (JAN5088_02976, A0A0M6XV77)
  shikimate + ATP = 3-phosphoshikimate + ADP + H(+) [RHEA:13121]
Step 6 of 7: 3-phosphoshikimate 1-carboxyvinyltransferase (EC 2.5.1.19). Genes: aroA (JAN5088_00940, A0A0M6XNL2)
  3-phosphoshikimate + phosphoenolpyruvate = 5-O-(1-carboxyvinyl)-3-phosphoshikimate + phosphate [RHEA:21256]
Step 7 of 7: chorismate synthase (EC 4.2.3.5). Genes: aroC (JAN5088_01570, A0A0M6XPG4)
  5-O-(1-carboxyvinyl)-3-phosphoshikimate = chorismate + phosphate [RHEA:21020]
